DUMP biosynthesis in Bifidobacterium aemilianum

Class: Pyrimidine metabolism. Proteins placed by automatic annotation (unreviewed entries).

Sub-pathway: dUMP from dCTP
Step 1 of 1: dCTP deaminase (dUMP-forming) (EC 3.5.4.30). Genes: dcd (CRD60_03830, A0A366K7V4)
  dCTP + 2 H2O = dUMP + NH4(+) + diphosphate [RHEA:19205]

Sub-pathway: dUMP from dCTP (dUTP route)
Step 2 of 2: dUTP diphosphatase (EC 3.6.1.23). Genes: dut (CRD60_03295, A0A366KAK2)
  dUTP + H2O = dUMP + diphosphate + H(+) [RHEA:10248]
